Organism: Slackia heliotrinireducens DSM 20476, genome GCF_000023885.1 (Actinomycetota); 1 of 3 orthologous groups of one pathway present.

- LplA, Lipoate-protein ligase A (COG0095; EC 6.3.1.20): SHEL_RS06775 (WP_012798505.1, 289 aa)
  L-lysyl-[lipoyl-carrier protein] + (R)-lipoate + ATP = N(6)-[(R)-lipoyl]-L-lysyl-[lipoyl-carrier protein] + AMP + diphosphate + H(+)
Not found in this genome: LipA (COG0320), LipB (COG0321)

Pathway or system: Lipoate biosynthesis.
